Pathway: Proteasome - Mycobacterium haemophilum
KEGG pathway mhad03050
Organism: Mycobacterium haemophilum (Prokaryotes > Bacteria > Actinomycetota > Mycobacterium)
Genes are placed on KEGG's reference pathway by orthology. The organism may not use every step.
Class: Genetic Information Processing > Folding, sorting and degradation

## Genes
  B586_10620: proteasome ATPase [K13527]
  B586_10655: proteasome subunit alpha [K03432; EC 3.4.25.1]
  B586_10650: proteasome subunit beta [K03433; EC 3.4.25.1]
